Lysine biosynthesis - Enterobacter pasteurii
KEGG pathway ept00300
Organism: Enterobacter pasteurii (Prokaryotes > Bacteria > Enterobacteria > Enterobacter)
Projected from a reference pathway through KEGG orthologs, so not all of it need apply to this organism.
Class: Metabolism > Amino acid metabolism

Lysine biosynthesis, succinyl-DAP pathway, aspartate => lysine (module M00016, complete in this genome)
Step 1: L-Aspartate => 4-Phospho-L-aspartate. ATP + L-Aspartate <=> ADP + 4-Phospho-L-aspartate (R00480, EC 2.7.2.4). Catalysed by aspartate kinase: lysC (HWQ17_11670); bifunctional aspartokinase / homoserine dehydrogenase 1: thrA (HWQ17_09265); bifunctional aspartokinase / homoserine dehydrogenase 2: HWQ17_13965.
Step 2: 4-Phospho-L-aspartate => L-Aspartate 4-semialdehyde. L-Aspartate 4-semialdehyde + Orthophosphate + NADP+ <=> 4-Phospho-L-aspartate + NADPH + H+ (R02291, EC 1.2.1.11). Catalysed by aspartate-semialdehyde dehydrogenase: asd (HWQ17_14900).
Step 3: L-Aspartate 4-semialdehyde => (2S,4S)-4-Hydroxy-2,3,4,5-tetrahydrodipicolinate. L-Aspartate 4-semialdehyde + Pyruvate <=> (2S,4S)-4-Hydroxy-2,3,4,5-tetrahydrodipicolinate + H2O (R10147, EC 4.3.3.7). Catalysed by 4-hydroxy-tetrahydrodipicolinate synthase: HWQ17_01000, dapA (HWQ17_19770).
Step 4: (2S,4S)-4-Hydroxy-2,3,4,5-tetrahydrodipicolinate => 2,3,4,5-Tetrahydrodipicolinate. 2,3,4,5-Tetrahydrodipicolinate + NAD+ + H2O <=> (2S,4S)-4-Hydroxy-2,3,4,5-tetrahydrodipicolinate + NADH + H+ (R04198, EC 1.17.1.8). Catalysed by 4-hydroxy-tetrahydrodipicolinate reductase: dapB (HWQ17_09140). Alternatively: 2,3,4,5-Tetrahydrodipicolinate + NADP+ + H2O <=> (2S,4S)-4-Hydroxy-2,3,4,5-tetrahydrodipicolinate + NADPH + H+ (R04199, EC 1.17.1.8). Catalysed by 4-hydroxy-tetrahydrodipicolinate reductase: dapB.
Step 5: 2,3,4,5-Tetrahydrodipicolinate => N-Succinyl-2-L-amino-6-oxoheptanedioate. Succinyl-CoA + 2,3,4,5-Tetrahydrodipicolinate + H2O <=> CoA + N-Succinyl-2-L-amino-6-oxoheptanedioate (R04365, EC 2.3.1.117). Catalysed by 2,3,4,5-tetrahydropyridine-2,6-dicarboxylate N-succinyltransferase: dapD (HWQ17_08530).
Step 6: N-Succinyl-2-L-amino-6-oxoheptanedioate <=> N-Succinyl-LL-2,6-diaminoheptanedioate. N-Succinyl-LL-2,6-diaminoheptanedioate + 2-Oxoglutarate <=> N-Succinyl-2-L-amino-6-oxoheptanedioate + L-Glutamate (R04475, EC 2.6.1.17). Catalysed by acetylornithine/N-succinyldiaminopimelate aminotransferase: HWQ17_15165.
Step 7: N-Succinyl-LL-2,6-diaminoheptanedioate => LL-2,6-Diaminoheptanedioate. N-Succinyl-LL-2,6-diaminoheptanedioate + H2O <=> Succinate + LL-2,6-Diaminoheptanedioate (R02734, EC 3.5.1.18). Catalysed by succinyl-diaminopimelate desuccinylase: dapE (HWQ17_19805).
Step 8: LL-2,6-Diaminoheptanedioate <=> meso-2,6-Diaminoheptanedioate (R02735, EC 5.1.1.7). Catalysed by diaminopimelate epimerase: dapF (HWQ17_12165).
Step 9: meso-2,6-Diaminoheptanedioate => L-Lysine. meso-2,6-Diaminoheptanedioate <=> L-Lysine + CO2 (R00451, EC 4.1.1.20). Catalysed by diaminopimelate decarboxylase: lysA (HWQ17_17860).

Further reactions
- 2-Oxoadipate <=> L-2-Aminoadipate. L-2-Aminoadipate + 2-Oxoglutarate <=> 2-Oxoadipate + L-Glutamate (R01939, EC 2.6.1.39). Catalysed by 2-aminoadipate transaminase: HWQ17_18800.
- meso-2,6-Diaminoheptanedioate => UDP-N-acetylmuramoyl-L-alanyl-gamma-D-glutamyl-meso-2,6-diaminopimelate. ATP + UDP-N-acetylmuramoyl-L-alanyl-D-glutamate + meso-2,6-Diaminoheptanedioate <=> ADP + Orthophosphate + UDP-N-acetylmuramoyl-L-alanyl-gamma-D-glutamyl-meso-2,6-diaminopimelate (R02788, EC 6.3.2.13). Catalysed by UDP-N-acetylmuramoyl-L-alanyl-D-glutamate--2,6-diaminopimelate ligase: murE (HWQ17_08925).
- UDP-N-acetylmuramoyl-L-alanyl-gamma-D-glutamyl-meso-2,6-diaminopimelate => UDP-N-acetylmuramoyl-L-alanyl-D-glutamyl-6-carboxy-L-lysyl-D-alanyl-D-alanine. ATP + UDP-N-acetylmuramoyl-L-alanyl-gamma-D-glutamyl-meso-2,6-diaminopimelate + D-Alanyl-D-alanine <=> ADP + Orthophosphate + UDP-N-acetylmuramoyl-L-alanyl-D-glutamyl-6-carboxy-L-lysyl-D-alanyl-D-alanine (R04617, EC 6.3.2.10). Catalysed by UDP-N-acetylmuramoyl-tripeptide--D-alanyl-D-alanine ligase: murF (HWQ17_08920).
- L-Homoserine <=> L-Aspartate 4-semialdehyde. L-Homoserine + NAD+ <=> L-Aspartate 4-semialdehyde + NADH + H+ (R01773, EC 1.1.1.3). Catalysed by bifunctional aspartokinase / homoserine dehydrogenase 1: thrA; bifunctional aspartokinase / homoserine dehydrogenase 2: HWQ17_13965.
- L-Homoserine <=> L-Aspartate 4-semialdehyde. L-Homoserine + NADP+ <=> L-Aspartate 4-semialdehyde + NADPH + H+ (R01775, EC 1.1.1.3). Catalysed by bifunctional aspartokinase / homoserine dehydrogenase 1: thrA; bifunctional aspartokinase / homoserine dehydrogenase 2: HWQ17_13965.

Modules complete in this genome
- Lysine biosynthesis, succinyl-DAP pathway, aspartate => lysine (M00016)
